Phenylalanine, tyrosine and tryptophan biosynthesis - Spironucleus salmonicida
KEGG pathway ssao00400
Organism: Spironucleus salmonicida (Eukaryotes > Protists > Metamonada > Diplomonads)
The steps and any description are KEGG's general ones. This genome's genes are matched to them by orthology.
Only part of this genome's gene assignments is listed here.
Class: Metabolism > Amino acid metabolism

[Reactions]
  Phenylpyruvate <=> L-Phenylalanine. L-Phenylalanine + 2-Oxoglutarate <=> Phenylpyruvate + L-Glutamate (R00694, EC 2.6.1.1). Catalysed by aspartate aminotransferase, mitochondrial: SS50377_21152 (94295175), SS50377_25037 (94299060).
  3-(4-Hydroxyphenyl)pyruvate <=> L-Tyrosine. L-Tyrosine + 2-Oxoglutarate <=> 3-(4-Hydroxyphenyl)pyruvate + L-Glutamate (R00734, EC 2.6.1.1). Catalysed by aspartate aminotransferase, mitochondrial: SS50377_21152, SS50377_25037.
